NAD(+) biosynthesis in Hanstruepera neustonica

Class: Cofactor biosynthesis. Proteins placed by automatic annotation (unreviewed entries).

Sub-pathway: quinolinate from L-kynurenine
Step 1 of 3: kynurenine 3-monooxygenase (EC 1.14.13.9). Genes: kmo (C1T31_04085, A0A2K1E4X5)
  L-kynurenine + NADPH + O2 + H(+) = 3-hydroxy-L-kynurenine + NADP(+) + H2O [RHEA:20545]
Step 2 of 3: kynureninase (EC 3.7.1.3). Genes: kynU (C1T31_04090, A0A2K1E5B7)
  L-kynurenine + H2O = anthranilate + L-alanine + H(+) [RHEA:16813]
  3-hydroxy-L-kynurenine + H2O = 3-hydroxyanthranilate + L-alanine + H(+) [RHEA:25143]
Step 3 of 3: 3-hydroxyanthranilate 3,4-dioxygenase (EC 1.13.11.6). Genes: nbaC (C1T31_04065, A0A2K1E4V6)
  3-hydroxyanthranilate + O2 = (2Z,4Z)-2-amino-3-carboxymuconate 6-semialdehyde [RHEA:17953]

Sub-pathway: nicotinate D-ribonucleotide from quinolinate
Step 1 of 1: nicotinate-nucleotide diphosphorylase (carboxylating) (EC 2.4.2.19). Genes: nadC (C1T31_11400, A0A2K1DWJ5)
  nicotinate beta-D-ribonucleotide + CO2 + diphosphate = quinolinate + 5-phospho-alpha-D-ribose 1-diphosphate + 2 H(+) [RHEA:12733]

Sub-pathway: deamido-NAD(+) from nicotinate D-ribonucleotide
Step 1 of 1: nicotinate-nucleotide adenylyltransferase (EC 2.7.7.18). Genes: nadD (C1T31_01925, A0A2K1E3R9)
  nicotinate beta-D-ribonucleotide + ATP + H(+) = deamido-NAD(+) + diphosphate [RHEA:22860]

Sub-pathway: NAD(+) from deamido-NAD(+) (ammonia route)
Step 1 of 1: NAD(+) synthase (EC 6.3.1.5). Genes: nadE (C1T31_06125, A0A2K1E0U7)
  deamido-NAD(+) + NH4(+) + ATP = AMP + diphosphate + NAD(+) + H(+) [RHEA:21188]
